L-serine biosynthesis in Edaphobacter aggregans

Class: Amino-acid biosynthesis. Proteins placed by automatic annotation (unreviewed entries).

Sub-pathway: L-serine from 3-phospho-D-glycerate
Step 1 of 3: phosphoglycerate dehydrogenase (EC 1.1.1.95); 2-oxoglutarate reductase (EC 1.1.1.399). Genes: EDE15_2175 (A0A3R9Q9Q1)
  (2R)-3-phosphoglycerate + NAD(+) = 3-phosphooxypyruvate + NADH + H(+) [RHEA:12641]
  (R)-2-hydroxyglutarate + NAD(+) = 2-oxoglutarate + NADH + H(+) [RHEA:49612]
Step 3 of 3: phosphoserine phosphatase (EC 3.1.3.3). Genes: EDE15_0727 (A0A428MEE0)
  O-phospho-L-serine + H2O = L-serine + phosphate [RHEA:21208]
  O-phospho-D-serine + H2O = D-serine + phosphate [RHEA:24873]
